5-phospho-alpha-D-ribose 1-diphosphate biosynthesis in Chaetorhynchus papuensis

Class: Metabolic intermediate biosynthesis. Proteins placed by automatic annotation (unreviewed entries).

Sub-pathway: 5-phospho-alpha-D-ribose 1-diphosphate from D-ribose 5-phosphate (route I)
Step 1 of 1: ribose-phosphate diphosphokinase (EC 2.7.6.1). Genes: Prps2 (CHAPAP_R11003, A0A7K8IDA7)
  D-ribose 5-phosphate + ATP = 5-phospho-alpha-D-ribose 1-diphosphate + AMP + H(+) [RHEA:15609]
